MapMan bin: Cell cycle organisation > mitosis and meiosis > meiotic recombination > meiotic crossover > class I interference-sensitive crossover pathway > SHOC1-PTD heterodimer > endonuclease component SHOC1/ZIP2
Species: Eragrostis curvula
Database: MapMan bin assignment (PLAZA 5.0)
Identifier: 13.3.5.5.1.4.2
Parent bin: Cell cycle organisation > mitosis and meiosis > meiotic recombination > meiotic crossover > class I interference-sensitive crossover pathway > SHOC1-PTD heterodimer

Genes assigned to this bin (1):
- EJB05_20579
